Carbohydrate-active enzymes of one genome, by CAZy family (locus or protein name [GenBank protein]).
Glycoside Hydrolases (GH) in 66 proteins; GlycosylTransferases (GT) in 33 proteins; Polysaccharide Lyases (PL) in 10 proteins; Carbohydrate Esterases (CE) in 5 proteins; Carbohydrate-Binding Modules (CBM) in 30 proteins

GH1 (2): D172_010245 [ALQ08405.1]; D172_010390 [ALQ08434.1]
GH2 (1): D172_014590 (LacZ) [ALQ09174.1]
GH3 (4): D172_020620 [ALQ10473.1]; D172_010385 [ALQ08433.1]; D172_010235 [ALQ08403.1]; D172_009810 [ALQ08323.1]
GH5+CBM5 (1): D172_019580 [ALQ10273.1]
GH8 (2): D172_007475 [ALQ07910.1]; D172_005360 [ALQ07550.1]
GH10 (2): D172_007520 [ALQ07919.1]; D172_007485 [ALQ07912.1]
GH13 (6): D172_009835 [ALQ08328.1]; D172_002960 [ALQ07114.1]; D172_009855 [ALQ08332.1]; D172_009840 [ALQ08329.1]; D172_018055 [ALQ09995.1]; D172_019205 [ALQ10209.1]
GH15 (1): D172_009825 [ALQ08326.1]
GH16 (5): D172_008050 [ALQ08013.1]; D172_009295 [ALQ08235.1]; D172_007690 [ALQ07951.1]; D172_009815 [ALQ08324.1]; D172_007780 [ALQ07969.1]
GH16+CBM115+CBM115 (1): D172_018170 [ALQ10014.1]
GH16+CBM6 (1): D172_018985 [ALQ10168.1]
GH23 (3): D172_000120 [ALQ06590.1]; D172_004255 [ALQ07343.1]; D172_014225 [ALQ09110.1]
GH23+CBM50+CBM50 (2): D172_001870 [ALQ09672.1]; D172_000340 [ALQ06628.1]
GH23+CBM50+CBM50+CBM50 (1): D172_006110 [ALQ07687.1]
GH24 (1): D172_015695 [ALQ09378.1]
GH28 (1): D172_018380 [ALQ10052.1]
GH32+CBM38+GH32 (1): D172_015530 [ALQ09345.1]
GH36 (1): D172_001340 [ALQ06809.1]
GH37 (1): D172_017735 [ALQ09936.1]
GH43 (1): D172_007435 [ALQ09733.1]
GH43+CBM91 (2): D172_007560 [ALQ07927.1]; D172_018355 [ALQ10048.1]
GH50 (3): D172_009480 [ALQ09764.1]; D172_009255 [ALQ09758.1]; D172_009335 [ALQ08241.1]
GH63 (1): D172_002500 [ALQ07027.1]
GH73 (1): D172_013505 [ALQ08974.1]
GH77 (1): D172_019490 [ALQ10257.1]
GH86 (1): D172_009435 [ALQ08258.1]
GH97 (1): D172_016430 [ALQ09511.1]
GH103 (1): D172_019880 [ALQ10330.1]
GH105 (2): D172_018365 [ALQ10050.1]; D172_018360 [ALQ10049.1]
GH117 (2): D172_009285 [ALQ08233.1]; D172_009320 [ALQ08239.1]
GH166+CE21 (1): D172_004745 [ALQ07436.1]
GH167 (1): D172_007655 [ALQ07944.1]
GH171 (1): D172_003030 [ALQ07123.1]
GH186 (1): D172_016975 [ALQ09611.1]
GHnc (4): D172_010265 [ALQ08409.1]; D172_005560 [ALQ07590.1]; D172_012180 [ALQ08738.1]; D172_007060 [ALQ07832.1]
GT1 (1): D172_015930 [ALQ09421.1]
GT2 (9): D172_015370 [ALQ09315.1]; D172_019325 [ALQ10228.1]; D172_007310 [ALQ07879.1]; D172_016980 [ALQ09612.1]; D172_020290 [ALQ10410.1]; D172_020275 [ALQ10407.1]; D172_007350 [ALQ07887.1]; D172_005370 [ALQ07552.1]; D172_020300 [ALQ10412.1]
GT4 (8): D172_014170 [ALQ09100.1]; D172_007345 [ALQ07886.1]; D172_015360 [ALQ09313.1]; D172_004720 [ALQ07432.1]; D172_015355 [ALQ09312.1]; D172_015265 [ALQ09296.1]; D172_007385 [ALQ07894.1]; D172_007315 [ALQ07880.1]
GT5 (1): D172_019515 [ALQ10262.1]
GT9 (1): D172_014160 [ALQ09098.1]
GT19 (1): D172_012580 (LpxB) [ALQ08806.1]
GT28 (1): D172_014940 (MurG) [ALQ09235.1]
GT30 (1): D172_014195 [ALQ09105.1]
GT35 (1): D172_019505 [ALQ10260.1]
GT51 (2): D172_004820 [ALQ07449.1]; D172_015870 [ALQ09409.1]
GT81 (1): D172_019200 [ALQ10208.1]
GT119 (2): D172_014945 [ALQ09236.1]; D172_012175 [ALQ08737.1]
GT121 (1): D172_007325 [ALQ07882.1]
GTnc (3): D172_007335 [ALQ07884.1]; D172_015305 [ALQ09829.1]; D172_018275 [ALQ10034.1]
PL1 (1): D172_018295 [ALQ10038.1]
PL1+CBM13 (1): D172_012610 [ALQ08811.1]
PL6 (2): D172_011625 [ALQ08659.1]; D172_011665 [ALQ08667.1]
PL7 (1): D172_014650 [ALQ09184.1]
PL17 (1): D172_011660 [ALQ08666.1]
CE4 (1): D172_017770 [ALQ09942.1]
CE8+PL1 (1): D172_006740 [ALQ07772.1]
CE11 (1): D172_014910 (LpxC) [ALQ09229.1]
CE12 (1): D172_018390 [ALQ10054.1]
CBM4+GH10+CBM22 (1): D172_007490 [ALQ07913.1]
CBM6 (1): D172_004370 [ALQ07365.1]
CBM13+PL1 (1): D172_004975 [ALQ07479.1]
CBM16+CBM32+CBM32+PL18 (1): D172_018980 [ALQ10167.1]
CBM16+PL18 (1): D172_002815 [ALQ07088.1]
CBM26+CBM26+CBM26 (1): D172_017445 [ALQ09882.1]
CBM36+GH8+CBM6+CBM2 (1): D172_007575 [ALQ07930.1]
CBM41+CBM48+GH13 (1): D172_016350 [ALQ09497.1]
CBM48+GH13 (2): D172_019500 [ALQ10259.1]; D172_019495 [ALQ10258.1]
CBM50 (3): D172_001715 [ALQ06878.1]; D172_000060 [ALQ06578.1]; D172_004640 [ALQ07417.1]
CBM73 (1): D172_017075 [ALQ09851.1]
CBMnc (1): D172_001180 [ALQ06777.1]

This is Pseudoalteromonas sp. Bsw20308.